Thiamine biosynthesis in Mycobacterium avium sub paratuberculosis K-10

Genome GCF_000007865.1 (Actinomycetota); 8 of 11 orthologous groups present.

- ThiC, 4-amino-2-methyl-5-hydroxymethylpyrimidine (HMP) synthase ThiC (COG0422; EC 4.1.99.17): MAP_RS20070 (WP_010950164.1, 540 aa)
- ThiD, Hydroxymethylpyrimidine/phosphomethylpyrimidine kinase (COG0351; EC 2.7.1.49;EC 2.7.4.7): MAP_RS20065 (WP_003879278.1, 282 aa)
- ThiS, Sulfur carrier protein ThiS (COG2104): MAP_RS20000 (WP_003873811.1, 65 aa)
- ThiE, Thiamine monophosphate synthase (COG0352; EC 2.5.1.3): MAP_RS19990 (WP_003879273.1, 223 aa)
- ThiI, Adenylyl- and sulfurtransferase ThiI (COG0301; EC 2.8.1.4): MAP_RS08640 (WP_003877986.1, 409 aa)
- ThiG, Thiazole synthase ThiGH, ThiG subunit (COG2022; EC 2.8.1.10): MAP_RS20005 (WP_003873810.1, 252 aa)
- ThiH, 2-iminoacetate synthase ThiH (COG1060; EC 4.1.99.19): MAP_RS13320 (WP_085978852.1, 866 aa)
- ThiL, Thiamine monophosphate kinase (COG0611; EC 2.7.4.16): MAP_RS15450 (WP_003875026.1, 315 aa)
Not found in this genome: ThiM (COG2145), ThiN (COG1564), ThiR (COG1992)
